One subsystem of Path2Models BMID000000140638, a genome-scale metabolic model of Nematostella vectensis: 5 reactions and 11 genes.
The model assigns no subsystems; reactions are grouped by the KEGG pathway of their KEGG reaction, so a group may be only a fragment of its pathway. Arrows are two-way because the pipeline did not curate directions.

- H2O + FAD ⇌ 2 H(+) + AMP + flavin mononucleotide in the intracellular. FAD nucleotidohydrolase (EC 3.6.1.18, 3.6.1.9), encoded by NEMVE_v1g213276. KEGG R00160.
- H(+) + ATP + flavin mononucleotide ⇌ diphosphate(3-) + FAD in the intracellular. ATP:FMN adenylyltransferase (EC 2.7.7.2), encoded by NEMVE_v1g204022. KEGG R00161.
- H2O + flavin mononucleotide ⇌ riboflavin + phosphate in the intracellular. riboflavin-5-phosphate phosphohydrolase (acid optimum) (EC 3.1.3.-, 3.1.3.2), encoded by NEMVE_v1g121041 or NEMVE_v1g122321 or NEMVE_v1g13724 or NEMVE_v1g224496 or NEMVE_v1g235218 or NEMVE_v1g239170 or NEMVE_v1g241359 or NEMVE_v1g243021. KEGG R00548.
- H(+) + flavin mononucleotide + ADP ⇌ riboflavin + ATP in the intracellular. ATP:riboflavin 5'-phosphotransferase (EC 2.7.1.26), encoded by NEMVE_v1g159984. KEGG R00549.
- H(+) + CDP + flavin mononucleotide ⇌ riboflavin + CTP(3-) in the intracellular. CTP:riboflavin 5'-phosphotransferase (EC 2.7.1.161), encoded by NEMVE_v1g159984. KEGG R08574.

Genes: NEMVE_v1g213276, NEMVE_v1g204022, NEMVE_v1g121041, NEMVE_v1g122321, NEMVE_v1g13724, NEMVE_v1g224496, NEMVE_v1g235218, NEMVE_v1g239170, NEMVE_v1g241359, NEMVE_v1g243021, NEMVE_v1g159984

Subsystem: Riboflavin metabolism